GMP biosynthesis in Larkinella rosea

Class: Purine metabolism. Proteins placed by automatic annotation (unreviewed entries).

Sub-pathway: GMP from XMP (L-Gln route)
Step 1 of 1: GMP synthase (glutamine-hydrolyzing) (EC 6.3.5.2). Genes: guaA (EHT25_06680, A0A3P1C227)
  XMP + L-glutamine + ATP + H2O = GMP + L-glutamate + AMP + diphosphate + 2 H(+) [RHEA:11680]
